# Protein homeostasis > ubiquitin-proteasome system > ubiquitin-fold protein conjugation > SUMO conjugation (sumoylation) > ubiquitin-fold protein (SUMO)

Organism: Lonicera japonica
Source: MapMan bin assignment (PLAZA 5.0)

Genes assigned to this bin (1):
- Lj6P752T19

Identifier: 19.2.2.2.1
Parent bin: Protein homeostasis > ubiquitin-proteasome system > ubiquitin-fold protein conjugation > SUMO conjugation (sumoylation)
